A KEGG organism pathway
Organism: Saccharopolyspora sp. ASAGF58 (Prokaryotes > Bacteria > Actinomycetota > Saccharopolyspora)
Genes are placed on KEGG's reference pathway by orthology. The organism may not use every step.

[Genes]
* rpoB (FDZ84_09075): DNA-directed RNA polymerase subunit beta [K03043; EC 2.7.7.6]
* FDZ84_09070: DNA-directed RNA polymerase subunit beta' [K03046; EC 2.7.7.6]
* FDZ84_08800: DNA-directed RNA polymerase subunit alpha [K03040; EC 2.7.7.6]
* FDZ84_02605: DNA-directed RNA polymerase subunit omega [K03060; EC 2.7.7.6]

This pathway is RNA polymerase - Saccharopolyspora sp. ASAGF58.
KEGG pathway sacg03020
Class: Genetic Information Processing > Transcription
